Organism: Miscanthus sinensis
Source: MsinensisCyc enzyme list, placed on PMN pathways by enzyme name (computationally predicted pathway/genome database)

Reactions in order:
1. protoheme + 3 dioxygen + 6 reduced ferredoxin [iron-sulfur] cluster + 8 H+ => biliverdin-IX-α + Fe2+ + carbon monoxide + 6 oxidized ferredoxin [iron-sulfur] cluster + 3 H2O (EC 1.14.15.20)
   enzyme: heme oxygenase, encoded by Misin19G176300, Misin19G176400, Misin01G331800, Misin02G318600, Misin18G182400, Misin18G182200
2. biliverdin-IX-α + 2 reduced ferredoxin [iron-sulfur] cluster + 2 H+ => (3Z)-phytochromobilin + 2 oxidized ferredoxin [iron-sulfur] cluster (EC 1.3.7.4)
   enzyme: phytochromobilin:ferredoxin oxidoreductase, encoded by Misin05G393000, Misin06G402000
3. (3Z)-phytochromobilin => (3E)-phytochromobilin (EC 5.2.1)
   no enzyme is linked to this step in the database

Genes (8): Misin19G176300, Misin19G176400, Misin01G331800, Misin02G318600, Misin18G182400, Misin18G182200, Misin05G393000, Misin06G402000

Pathway name: phytochromobilin biosynthesis

Identifier: PWY-7170
Pathway class: Cofactor, Carrier, and Vitamin Biosynthesis
Linked pathways: protoheme -> heme b biosynthesis I (aerobic)
Evidence in the reference record: experimental
References: PMID 16428602

Summary (from the reference record of this pathway):
Phytochromes are photoreceptors that respond to red and far-red light in photosynthetic organisms. Phytochromes are dimeric proteins with each monomer covalently attached with a bilin chromophore [PMID 16387836, 20534495]. The plant bilin chromophore (3E)-phytochromobilin is synthesized from heme in the chloroplast. The assembly of phytochrome occurs in the cytoplasm. The committed step in phytochromobilin biosynthesis is catalyzed by heme oxygenase (HO). Although HOs with other regiospecificities were known from bacteria and insects, the Arabidopsis HOs were shown to only produce biliverdin (BV) IXalpha isomer from heme [PMID 19860740]. BV is subsequently reduced in plants to (3Z)- and (3E)-phytochromobilin [PMID 7744741]. It's not clear whether the isomerization of (3Z) to (3E)-phytochromobilin is enzyme catalyzed or spontaneous. Different BV reductases with unique double bond specificities found in different organisms divert BV to distinct end products, such as bilirubin in mammals, phycocyanobilin and phycoerythrobilin in cyanobacteria and red algae, and phytochromobilin in plants and green algae [PMID 11283349].
